# Protein modification > phosphorylation > STE protein kinase superfamily > protein kinase (MAP3K-WNK)

Organism: Oropetium thomaeum
Source: MapMan bin assignment (PLAZA 5.0)

Genes assigned to this bin (7):
Ot_Chr2_g22141, Ot_Chr7_g16605, Ot_Chr1_g21163, Ot_Chr7_g16670, Ot_Chr5_g15273, Ot_Chr7_gn38409, Ot_Chr7_g23037

Identifier: 18.4.2.4
Parent bin: Protein modification > phosphorylation > STE protein kinase superfamily
